Organism: Petunia axillaris
Source: MapMan bin assignment (PLAZA 5.0)

Genes assigned to this bin (1):
- Peaxi162Scf01212g00003

MapMan bin: RNA processing > organelle machinery > pre-mRNA splicing > plastidial RNA splicing > group-II intron splicing > splicing factor (WSL4)
Identifier: 16.11.4.1.1.11
Parent bin: RNA processing > organelle machinery > pre-mRNA splicing > plastidial RNA splicing > group-II intron splicing
